MapMan bin: Phytohormone action > jasmonic acid > biosynthesis > oxophytodienoate reductase (OPR3)
Species: Elaeis guineensis
Database: MapMan bin assignment (PLAZA 5.0)
Identifier: 11.7.1.6
Parent bin: Phytohormone action > jasmonic acid > biosynthesis

Genes assigned to this bin (1):
- p5.00_sc00004_p0272
